Organism: Pelovirga terrestris. Proteins placed by automatic annotation (unreviewed entries).

Sub-pathway: (S)-malate from fumarate
Step 1 of 1: fumarate hydratase (EC 4.2.1.2). Genes: fumC (ICT70_05325, A0A8J6QQX9)
  (S)-malate = fumarate + H2O [RHEA:12460]

Sub-pathway: isocitrate from oxaloacetate
Step 2 of 2: aconitate hydratase (EC 4.2.1.3); 2-methylisocitrate dehydratase (EC 4.2.1.99). Genes: ICT70_13505 (A0A8J6QPF1), acnA (ICT70_08790, A0A8J6R5X9)
  citrate = D-threo-isocitrate [RHEA:10336]
  (2S,3R)-3-hydroxybutane-1,2,3-tricarboxylate = 2-methyl-cis-aconitate + H2O [RHEA:17941]

Sub-pathway: succinate from succinyl-CoA (ligase route)
Step 1 of 1: succinate--CoA ligase (ADP-forming) (EC 6.2.1.5); succinate--CoA ligase (GDP-forming) (EC 6.2.1.4). Genes: sucC (ICT70_06945, A0A8J6QQG1), sucD (ICT70_06950, A0A8J6R5L4)
  succinate + ATP + CoA = succinyl-CoA + ADP + phosphate [RHEA:17661]
  GTP + succinate + CoA = succinyl-CoA + GDP + phosphate [RHEA:22120]

Not placed at a step:
Other members. Genes: ICT70_05390 (A0A8J6QUB9)

Pathway: tricarboxylic acid cycle (carbohydrate metabolism) in Pelovirga terrestris.
